Glycogen biosynthesis in Ascobolus immersus RN42

Class: Glycan biosynthesis. Proteins placed by automatic annotation (unreviewed entries).

Member: glycogen(starch) synthase (EC 2.4.1.11). Genes: BJ508DRAFT_149651 (A0A3N4ILR9)
  [(1->4)-alpha-D-glucosyl](n) + UDP-alpha-D-glucose = [(1->4)-alpha-D-glucosyl](n+1) + UDP + H(+) [RHEA:18549]
Member: H(+)-transporting two-sector ATPase (EC 7.1.2.2). Genes: BJ508DRAFT_317631 (A0A3N4IJB6)
  ATP + H2O + 4 H(+)(in) = ADP + phosphate + 5 H(+)(out) [RHEA:57720]
